MapMan bin: Protein homeostasis > ubiquitin-proteasome system > ubiquitin-fold protein conjugation > Cullin-based ubiquitylation complexes > CUL3-BTB E3 ubiquitin ligase complexes > BTB/POZ substrate adaptor activities > substate adaptor (LRB)
Species: Aegilops tauschii
Database: MapMan bin assignment (PLAZA 5.0)
Identifier: 19.2.2.8.2.2.2
Parent bin: Protein homeostasis > ubiquitin-proteasome system > ubiquitin-fold protein conjugation > Cullin-based ubiquitylation complexes > CUL3-BTB E3 ubiquitin ligase complexes > BTB/POZ substrate adaptor activities

Genes assigned to this bin (9):
AET3Gv20260400 AET5Gv20834800 AET5Gv20835200 AET5Gv21139600 AET5Gv21140400 AET5Gv21140500 AET5Gv21140600 AET5Gv21140700 AET7Gv20837100
